Pathway: Cationic antimicrobial peptide (CAMP) resistance - Sphaerospermopsis torques-reginae
KEGG pathway stoq01503
Organism: Sphaerospermopsis torques-reginae (Prokaryotes > Bacteria > Cyanobacteriota > Sphaerospermopsis)
Projected from a reference pathway through KEGG orthologs, so not all of it need apply to this organism.
Only part of this genome's gene assignments is listed here.
Class: Human Diseases > Drug resistance: antimicrobial

Interactions and regulation (reference wiring, genes placed by orthology)
  Key: -> activation, -| inhibition, => induced expression, =| repressed expression, --- binding, -+- dissociation, ..> indirect effect, -/- lost interaction, ... state change.
  lpxA -> KDO2-lipid A

Genes
  lpxA (K2F26_07485): acyl-ACP--UDP-N-acetylglucosamine O-acyltransferase [K00677; EC 2.3.1.129]
  K2F26_08900: N-acetylmuramoyl-L-alanine amidase [K01448; EC 3.5.1.28]
  K2F26_15690: N-acetylmuramoyl-L-alanine amidase [K01448; EC 3.5.1.28]
  K2F26_15695: N-acetylmuramoyl-L-alanine amidase [K01448; EC 3.5.1.28]
  K2F26_24155: N-acetylmuramoyl-L-alanine amidase [K01448; EC 3.5.1.28]
  K2F26_20225: peptidylprolyl isomerase [K03767; EC 5.2.1.8]
